Glutathione metabolism in Cryptococcus deuterogattii R265

Class: Sulfur metabolism. Proteins placed by automatic annotation (unreviewed entries).

Member: gamma-glutamyltransferase (EC 2.3.2.2); glutathione gamma-glutamate hydrolase (EC 3.4.19.13). Genes: CNBG_3537 (A0A095CDY6)
  an N-terminal (5-L-glutamyl)-[peptide] + an alpha-amino acid = 5-L-glutamyl amino acid + an N-terminal L-alpha-aminoacyl-[peptide] [RHEA:23904]
  an S-substituted glutathione + H2O = an S-substituted L-cysteinylglycine + L-glutamate [RHEA:59468]
  glutathione + H2O = L-cysteinylglycine + L-glutamate [RHEA:28807]
